Pathway: Chloroalkane and chloroalkene degradation - Edwardsiella hoshinae
KEGG pathway eho00625
Organism: Edwardsiella hoshinae (Prokaryotes > Bacteria > Enterobacteria > Edwardsiella)
The steps and any description are KEGG's general ones. This genome's genes are matched to them by orthology.
Only part of this genome's gene assignments is listed here.
Class: Metabolism > Xenobiotics biodegradation and metabolism

Reactions
- trans-3-Chloro-2-propene-1-ol => trans-3-Chloroallyl aldehyde. trans-3-Chloro-2-propene-1-ol + NAD+ <=> trans-3-Chloroallyl aldehyde + NADH + H+ (R05233, EC 1.1.1.1). Catalysed by acetaldehyde dehydrogenase / alcohol dehydrogenase: A9798_09465; alcohol dehydrogenase: A9798_12710.
- cis-3-Chloro-2-propene-1-ol => cis-3-Chloroallyl aldehyde. cis-3-Chloro-2-propene-1-ol + NAD+ <=> cis-3-Chloroallyl aldehyde + NADH + H+ (R05234, EC 1.1.1.1). Catalysed by acetaldehyde dehydrogenase / alcohol dehydrogenase: A9798_09465; alcohol dehydrogenase: A9798_12710.
